Pathway: Butanoate metabolism - Serratia entomophila
KEGG pathway senp00650
Organism: Serratia entomophila (Prokaryotes > Bacteria > Enterobacteria > Serratia)
The steps and any description are KEGG's general ones. This genome's genes are matched to them by orthology.
Only part of this genome's gene assignments is listed here.
Class: Metabolism > Carbohydrate metabolism

GABA (gamma-Aminobutyrate) shunt (module M00027, partly present)
Step 1: L-Glutamate => 4-Aminobutanoate. Reaction R00261.
Step 2: 4-Aminobutanoate <=> Succinate semialdehyde. 4-Aminobutanoate + 2-Oxoglutarate <=> Succinate semialdehyde + L-Glutamate (R01648, EC 2.6.1.19). Catalysed by 4-aminobutyrate aminotransferase: KHA73_20815.
Step 3: Succinate semialdehyde => Succinate. Succinate semialdehyde + NAD+ + H2O <=> Succinate + NADH + H+ (R00713, EC 1.2.1.16). Catalysed by succinate-semialdehyde dehydrogenase / glutarate-semialdehyde dehydrogenase: KHA73_12575, gabD (KHA73_15255), KHA73_20810. Alternatively: Succinate semialdehyde + NADP+ + H2O <=> Succinate + NADPH + H+ (R00714, EC 1.2.1.16, 1.2.1.79). Catalysed by succinate-semialdehyde dehydrogenase / glutarate-semialdehyde dehydrogenase: KHA73_12575, gabD, KHA73_20810.

Further reactions
- Acetyl-CoA <=> Acetoacetyl-CoA. 2 Acetyl-CoA <=> CoA + Acetoacetyl-CoA (R00238, EC 2.3.1.9). Catalysed by acetyl-CoA C-acetyltransferase: KHA73_02390.
- Succinate <=> Fumarate. Quinone + Succinate <=> Hydroquinone + Fumarate (R02164, EC 1.3.5.1). Catalysed by succinate dehydrogenase flavoprotein subunit: sdhA (KHA73_06530); succinate dehydrogenase iron-sulfur subunit: KHA73_06535; succinate dehydrogenase cytochrome b subunit: sdhC (KHA73_06520); succinate dehydrogenase membrane anchor subunit: sdhD (KHA73_06525); succinate dehydrogenase flavoprotein subunit: frdA (KHA73_01510); succinate dehydrogenase iron-sulfur subunit: KHA73_01505; succinate dehydrogenase subunit C: frdC (KHA73_01500); succinate dehydrogenase subunit D: frdD (KHA73_01495).
- Pyruvate => Acetyl-CoA. Acetyl-CoA + Formate <=> CoA + Pyruvate (R00212, EC 2.3.1.54). Catalysed by formate C-acetyltransferase: pflB (KHA73_08670).
- Pyruvate => (S)-2-Acetolactate. (S)-2-Acetolactate + CO2 <=> 2 Pyruvate (R00226, EC 2.2.1.6). Catalysed by acetolactate synthase I/II/III large subunit: ilvG (KHA73_00065), ilvB (KHA73_03210), ilvI (KHA73_03290), alsS (KHA73_17350), KHA73_19860; acetolactate synthase I/III small subunit: ilvN (KHA73_03205), ilvN (KHA73_03295); acetolactate synthase II small subunit: ilvM (KHA73_00070).
- (S)-2-Acetolactate => (R)-Acetoin. (S)-2-Acetolactate <=> (R)-Acetoin + CO2 (R02948, EC 4.1.1.5). Catalysed by acetolactate decarboxylase: budA (KHA73_17355).
- Pyruvate => Acetyl-CoA. 2 Reduced ferredoxin + Acetyl-CoA + CO2 + 2 H+ <=> 2 Oxidized ferredoxin + Pyruvate + CoA (R01196, EC 1.2.7.1). Catalysed by pyruvate-ferredoxin/flavodoxin oxidoreductase: nifJ (KHA73_12860).
- Butanal => Butanoyl-CoA. Butanal + CoA + NAD+ <=> Butanoyl-CoA + NADH + H+ (R01172, EC 1.2.1.10). Catalysed by acetaldehyde dehydrogenase / alcohol dehydrogenase: adhE (KHA73_13335).
- Crotonoyl-CoA <=> (S)-3-Hydroxybutanoyl-CoA. (S)-3-Hydroxybutanoyl-CoA <=> Crotonoyl-CoA + H2O (R03026, EC 4.2.1.17). Catalysed by enoyl-CoA hydratase: KHA73_15170; 3-hydroxyacyl-CoA dehydrogenase / enoyl-CoA hydratase / 3-hydroxybutyryl-CoA epimerase: fadJ (KHA73_17015); 3-hydroxyacyl-CoA dehydrogenase / enoyl-CoA hydratase / 3-hydroxybutyryl-CoA epimerase / enoyl-CoA isomerase: fadB (KHA73_22050).
- (S)-3-Hydroxybutanoyl-CoA <=> Acetoacetyl-CoA. (S)-3-Hydroxybutanoyl-CoA + NAD+ <=> Acetoacetyl-CoA + NADH + H+ (R01975, EC 1.1.1.35). Catalysed by 3-hydroxyacyl-CoA dehydrogenase / enoyl-CoA hydratase / 3-hydroxybutyryl-CoA epimerase: fadJ; 3-hydroxyacyl-CoA dehydrogenase / enoyl-CoA hydratase / 3-hydroxybutyryl-CoA epimerase / enoyl-CoA isomerase: fadB.
- (S)-3-Hydroxybutanoyl-CoA <=> (R)-3-Hydroxybutanoyl-CoA (R03276, EC 5.1.2.3). Catalysed by 3-hydroxyacyl-CoA dehydrogenase / enoyl-CoA hydratase / 3-hydroxybutyryl-CoA epimerase: fadJ; 3-hydroxyacyl-CoA dehydrogenase / enoyl-CoA hydratase / 3-hydroxybutyryl-CoA epimerase / enoyl-CoA isomerase: fadB.
